MapMan bin: Cytoskeleton organisation > endoplasmic reticulum-cytoskeleton-plasma membrane interface > contact site protein (VAP27)
Species: Oryza alta
Database: MapMan bin assignment (PLAZA 5.0)
Identifier: 20.7.1
Parent bin: Cytoskeleton organisation > endoplasmic reticulum-cytoskeleton-plasma membrane interface

Genes assigned to this bin (25):
GWHGAZTO006835, GWHGAZTO009304, GWHGAZTO009670, GWHGAZTO019747, GWHGAZTO019829, GWHGAZTO019923, GWHGAZTO030653, GWHGAZTO030820, GWHGAZTO034494, GWHGAZTO046737, GWHGAZTO046749, GWHGAZTO059158, GWHGAZTO060093, GWHGAZTO061626, GWHGAZTO061971, GWHGAZTO067190, GWHGAZTO071413, GWHGAZTO071487, GWHGAZTO071584, GWHGAZTO078768, GWHGAZTO080308, GWHGAZTO080482, GWHGAZTO083404, GWHGAZTO093604, GWHGAZTO093615
